Oxidative phosphorylation in Ramlibacter henchirensis

Class: Energy metabolism. Proteins placed by automatic annotation (unreviewed entries).

Member: cytochrome-c oxidase (EC 7.1.1.9). Genes: ctaD (EZ313_07310, A0A4Z0C8L6), ctaD (EZ313_11210, A0A4Z0C9S4)
  4 Fe(II)-[cytochrome c] + O2 + 8 H(+)(in) = 4 Fe(III)-[cytochrome c] + 2 H2O + 4 H(+)(out) [RHEA:11436]
